One subsystem of 8010 (GEMsforTrophicLevels), a genome-scale metabolic model of Esox lucius: 16 reactions and 49 genes.

1. HMR_0703, EC 1.2.1.2
   2 H+ + 2 NADPH + palmitoyl-CoA → CoA + hexadecanol + 2 NADP+  (peroxisome)
   Genes: si:dkey-97m3.1 or far1
   Evidence: PMID 15220348

2. HMR_0706, EC 2.3.1.42
   1-palmitoyl-dihydroxyacetone-phosphate + hexadecanol → GO3P + H+ + palmitate  (peroxisome)
   Genes: gnpat or gnpat2
   Evidence: PMID 10215861, 10692424, 10415121

3. HMR_0705, EC 2.3.1.42
   DHAP + palmitoyl-CoA → 1-palmitoyl-dihydroxyacetone-phosphate + CoA  (peroxisome)
   Genes: gnpat or gnpat2
   Evidence: PMID 10215861, 9536089, 11237722, 8186247

4. HMR_0708, EC 2.3.1.42
   GO3P + H+ + NADPH → 1-hexadecylglycerol-3-phosphate + NADP+  (cytosol)
   Genes: gnpat or gnpat2
   Evidence: PMID 2335525

5. HMR_7598, EC 3.1.3.4
   2-acyl-1-alkyl-sn-glycero-3-phosphate + H2O → 1-alkyl-2-acylglycerol + Pi  (cytosol)
   Genes: LOC105020129 or lpin1a or LOC105014091 or plpp1a or ENSELUG00000006387 or LOC105019854 or LOC105019335 or LOC105014316 or plppr2a or ENSELUG00000010820 or lpin2 or zgc:123305 or plppr3b or plpp2b or LOC105017052 or ENSELUG00000023801 or plpp2a or plppr4a

6. HMR_7600, EC 2.7.8.2
   1-alkyl-2-acylglycerol + CDP-choline → 1-radyl-2-acyl-sn-glycero-3-phosphocholine + CMP + H+  (cytosol)
   Genes: LOC105013905 or chpt1 or cept1b

7. HMR_7615, EC 3.1.1.4
   1-radyl-2-acyl-sn-glycero-3-phosphocholine + H2O → 1-organyl-2-lyso-sn-glycero-3-phosphocholine + H+ + fatty acid pool  (cytosol)
   Genes: ENSELUG00000002573 or ENSELUG00000009070 or ENSELUG00000009352 or pla2g12b or LOC105026090 or LOC105014959 or pla2g4ab or pla2g10 or pla2g6 or LOC105028802 or ENSELUG00000023262 or pla2g12a

8. HMR_7614, EC 2.3.1.23
   1-organyl-2-lyso-sn-glycero-3-phosphocholine + acyl-CoA pool → 1-radyl-2-acyl-sn-glycero-3-phosphocholine + CoA  (cytosol)
   Genes: lpcat2 or LOC105016610 or lpcat3 or lpcat1 or lpcat4

9. HMR_7604, EC 2.7.8.1
   1-alkenyl-2-acylglycerol + CDP-ethanolamine ⇌ CMP + H+ + O-1-alk-1-enyl-2-acyl-sn-glycero-3-phosphoethanolamine  (cytosol)
   Genes: LOC105013905 or cept1b or ENSELUG00000007979

10. HMR_7603, EC 3.1.1.4
   H2O + O-1-alk-1-enyl-2-acyl-sn-glycero-3-phosphoethanolamine → 1-(1-alkenyl)-sn-glycero-3-phosphoethanolamine + H+ + fatty acid pool  (cytosol)
   Genes: ENSELUG00000002573 or ENSELUG00000009070 or ENSELUG00000009352 or pla2g12b or LOC105026090 or LOC105014959 or pla2g4ab or pla2g10 or pla2g6 or LOC105028802 or ENSELUG00000023262 or pla2g12a

11. HMR_7602, EC 2.3.1.23
   1-(1-alkenyl)-sn-glycero-3-phosphoethanolamine + acyl-CoA pool → CoA + O-1-alk-1-enyl-2-acyl-sn-glycero-3-phosphoethanolamine  (cytosol)
   Genes: lpcat2 or LOC105016610 or lpcat3 or lpcat1 or lpcat4

12. HMR_7605, EC 3.1.4.4
   H2O + O-1-alk-1-enyl-2-acyl-sn-glycero-3-phosphoethanolamine → 2-acyl-1-(1-alkenyl)-sn-glycero-3-phosphate + ethanolamine + H+  (cytosol)
   Genes: LOC105015650 or pld2 or pld1b or pld3

13. HMR_7606, EC 3.1.4.38
   1-(1-alkenyl)-sn-glycero-3-phosphoethanolamine + H2O → 1-(1-alkenyl)-sn-glycerol + ethanolamine-phosphate + H+  (cytosol)
   Genes: enpp6

14. HMR_7607, EC 3.1.4.39
   1-(1-alkenyl)-sn-glycero-3-phosphoethanolamine + H+ + H2O → 1-(1-alkenyl)-sn-glycero-3-phosphate + ethanolamine  (cytosol)
   Genes: enpp2

15. HMR_7610, EC 2.7.8.2
   1-alkyl-2-acetyl-sn-glycerol + CDP-choline ⇌ 2-acetyl-1-alkyl-sn-glycero-3-phosphocholine + CMP + H+  (cytosol)
   Genes: LOC105013905 or chpt1 or cept1b

16. fatty acyl-CoA reduction
   2 H+ + 2 NADPH + acyl-CoA pool → CoA + 2 NADP+ + Hydroxy Alkyl Chain  (peroxisome)
   Genes: si:dkey-97m3.1 or far1

Genes: si:dkey-97m3.1, far1, gnpat, gnpat2, LOC105020129, lpin1a, LOC105014091, plpp1a, ENSELUG00000006387, LOC105019854, LOC105019335, LOC105014316, plppr2a, ENSELUG00000010820, lpin2, zgc:123305, plppr3b, plpp2b, LOC105017052, ENSELUG00000023801, plpp2a, plppr4a, LOC105013905, chpt1, cept1b, lpcat2, LOC105016610, lpcat3, lpcat1, lpcat4, ENSELUG00000002573, ENSELUG00000009070, ENSELUG00000009352, pla2g12b, LOC105026090, LOC105014959, pla2g4ab, pla2g10, pla2g6, LOC105028802, ENSELUG00000023262, pla2g12a, ENSELUG00000007979, LOC105015650, pld2, pld1b, pld3, enpp6, enpp2

Subsystem: Ether lipid metabolism